Organism: Marinobacter manganoxydans MnI7-9. Proteins placed by automatic annotation (unreviewed entries).

Member: ribonucleoside-diphosphate reductase (EC 1.17.4.1). Genes: KYE_09433 (G6YSL1), KYE_09438 (G6YSL2)
  a 2'-deoxyribonucleoside 5'-diphosphate + [thioredoxin]-disulfide + H2O = a ribonucleoside 5'-diphosphate + [thioredoxin]-dithiol [RHEA:23252]

Pathway: DNA replication (genetic information processing) in Marinobacter manganoxydans MnI7-9.
